Downstream TCR signaling

Organism: Sus scrofa
Source: Reactome R-SSC-202424

Inferred computationally, by protein orthology, from the curated human pathway; names of forms and residue numbers follow that pathway's proteins.

Evidence (PubMed): 15084594

Parent pathway: TCR signaling

Steps, following the curated links (steps without a link are placed after those that make their inputs):

(1) Recruitment of PI3K to plasma membrane
Reaction: PI3K [cytosol] + phospho-TRAT1 [plasma membrane] -> PI3K bound to TRAT [plasma membrane]
Where:
  PI3K = complex of PI3K-regulatory subunit, PI3K-catalytic subunit
  PI3K-regulatory subunit = any of PIK3R1, PIK3R2
  PI3K-catalytic subunit = any of PIK3CA, PIK3CB
  phospho-TRAT1: with O4'-phospho-L-tyrosine at 63, O4'-phospho-L-tyrosine at 79, O4'-phospho-L-tyrosine at 110
  PI3K bound to TRAT = complex of PI3K, phospho-TRAT1
Evidence (PubMed): 9687533, 16612002, 12660731
Follows, from another pathway: PLC-gamma1 hydrolyses PIP2 (in Generation of second messenger molecules)
Leads to: step 2
Leads on, in another pathway, to: PI3K phosphorylates PIP2 to PIP3 (in PI3K/AKT Signaling)

(2) PI3K bound to TRAT1 phosphorylates PIP2 to PIP3
Reaction: PIP2 [plasma membrane] + ATP [cytosol] -> ADP [cytosol] + PIP3 [plasma membrane]
Catalysed by: PI3K bound to TRAT [plasma membrane], 1-phosphatidylinositol-4,5-bisphosphate 3-kinase activity (active unit: PIK3CA) (EC 2.7.1.153)
Where:
  PIP2 = 1-phosphatidyl-1D-myo-inositol 4,5-bisphosphate(5-)
  PIP3 = 1-phosphatidyl-1D-myo-inositol 3,4,5-trisphosphate(7-)
Evidence (PubMed): 12660731
Leads to: step 4, step 3
Leads on, in another pathway, to: PIP3 recruits PDPK1 to the membrane (in GPVI-mediated activation cascade)

(3) Hydrolysis of PIP3 to PI(3,4)P2
Reaction: H2O [cytosol] + PIP3 [plasma membrane] -> PI(3,4)P2 [plasma membrane] + Pi [cytosol]
Catalysed by: INPP5D [cytosol], phosphatidylinositol-3,4,5-trisphosphate 3-phosphatase activity (EC 3.1.3.67)
Where:
  PI(3,4)P2 = 1-phosphatidyl-1D-myo-inositol 3,4-bisphosphate
Evidence (PubMed): 10716940, 11884229
Leads to: step 4

(4) Translocation of PDK1 to Plasma membrane
Reaction: PIP3, PI(3,4)P2 [plasma membrane] + PDPK1 [cytosol] -> PDK1:PIP2,PIP3 [plasma membrane]
Where:
  PIP3, PI(3,4)P2 = any of PIP3, PI(3,4)P2
  PDK1:PIP2,PIP3 = complex of PIP3, PI(3,4)P2, PDPK1
Evidence (PubMed): 10698680
Follows, from another pathway: CD28 bound PI3K phosphorylates PIP2 to PIP3 (in CD28 dependent PI3K/Akt signaling); Phosphorylation of PIP2 to PIP3 by PI3K (in Role of LAT2/NTAL/LAB on calcium mobilization)
Leads to: step 5

(5) Translocation of PKC theta to plasma membrane
Reaction: DAGs [plasma membrane] + PRKCQ [cytosol] -> PKC-theta (open): DAG [plasma membrane]
Where:
  DAGs = diglyceride
  PKC-theta (open): DAG = complex of DAGs, PRKCQ
Evidence (PubMed): 16978534, 11358993, 12473184, 17548359
Follows, from another pathway: Hydrolysis of PIP2 by PLCG (in FCERI mediated Ca+2 mobilization)
Leads to: step 6
Leads on, in another pathway, to: Phosphorylation of PKC-theta (in FCERI mediated NF-kB activation)

(6) Change of PKC theta conformation
Reaction: PKC-theta (open): DAG [plasma membrane] + ATP [cytosol] -> ADP [cytosol] + p-Y90-PKC-theta:DAG [plasma membrane]
Catalysed by: Antigen-bearing MHC Class II :TCR complex:CD4: Lck phosphorylated at Tyr394 [plasma membrane], protein tyrosine kinase activity (EC 2.7.10.2)
Where:
  p-Y90-PKC-theta:DAG = complex of p-Y90-PRKCQ, DAGs
  p-Y90-PRKCQ: with O4'-phospho-L-tyrosine at 90
  Antigen-bearing MHC Class II :TCR complex:CD4: Lck phosphorylated at Tyr394 = complex of CD4, MHC Class II bearing antigen peptide, p-Y394-LCK, T-cell receptor complex
  MHC Class II bearing antigen peptide = complex of MHC class II epitopes, MHC class II alpha/beta dimer
  MHC class II alpha/beta dimer = complex of HLA II alpha chain, HLA II beta chain
  HLA II alpha chain = any of Homologues of HLA class II histocompatibility antigen, DQ, SLA-DRA1 (SLA-DRA)
  Homologues of HLA class II histocompatibility antigen, DQ = any of HLA class II histocompatibility antigen, DQ homologue P15981(24-255), SLA-DQA1 (SLA-DQA)(24-255)
  HLA II beta chain = any of Homologues of HLA class II histocompatibility antigen, DQ, Homologues of HLA class II histocompatibility antigen, DQ beta 2 chain, Homologues of HLA class II histocompatibility antigen, DR beta 4 chain, HLA class II histocompatibility antigen, DR beta 4 chain homologue A0A8X9AEU9
  Homologues of HLA class II histocompatibility antigen, DQ beta 2 chain = any of HLA class II histocompatibility antigen, DQ beta 2 chain homologue A0A5G2QCN4, HLA class II histocompatibility antigen, DQ beta 2 chain homologue A0A8W4F9V5
  Homologues of HLA class II histocompatibility antigen, DR beta 4 chain = any of HLA class II histocompatibility antigen, DR beta 4 chain homologue A0A286ZKB7, HLA class II histocompatibility antigen, DR beta 4 chain homologue A0A286ZUJ9, HLA class II histocompatibility antigen, DR beta 4 chain homologue A0A8W4FBN9, HLA class II histocompatibility antigen, DR beta 4 chain homologue A0A8X9AEU9, LA-DRB-d (SLA-DRB1)
  p-Y394-LCK: with O4'-phospho-L-tyrosine at 394
  T-cell receptor complex = complex of CD3 epsilon gamma, 2 CD247-1, CD3 epsilon delta, T-cell receptor
  CD3 epsilon gamma = complex of CD3E, CD3G
  CD3 epsilon delta = complex of CD3D, CD3E
  T-cell receptor = complex of TCR chain alpha, TCR chain beta
  TCR chain alpha = any of T-cell receptor alpha chain V region PY14 precursor homologue A0A286ZYJ0, A0A4X1V2B8
  TCR chain beta = any of A0A287BQ31, Homologues of TCRB, TRBV12-3
  Homologues of TCRB = any of A0A287AT33, A0A8W4FNK4
Evidence (PubMed): 16978534, 12473184
Leads to: step 7

(7) Phosphorylation of PKC theta
Reaction: 3 ATP [cytosol] + p-Y90-PKC-theta:DAG [plasma membrane] -> 3 ADP [cytosol] + Active PKC theta bound to DAG [plasma membrane]
Catalysed by: PDK1:PIP2,PIP3 [plasma membrane], protein serine/threonine kinase activity (EC 2.7.11.-)
Where:
  Active PKC theta bound to DAG = complex of DAGs, p-Y90,T538,S676,S695-PRKCQ
  p-Y90,T538,S676,S695-PRKCQ: with O4'-phospho-L-tyrosine at 90, O-phospho-L-threonine at 538, O-phospho-L-serine at 676, O-phospho-L-serine at 695
Evidence (PubMed): 16978534, 12473184
Leads to: step 8

(8) Translocation of CARMA1 to Plasma membrane
Reaction: PDK1:PIP2,PIP3 [plasma membrane] + CARD11 [cytosol] -> CARMA1 bound to PDK1 [plasma membrane]
Where:
  CARMA1 bound to PDK1 = complex of PDK1:PIP2,PIP3, CARD11
Evidence (PubMed): 15541657, 15122200, 17468049
Leads to: step 9

(9) Phosphorylation of CARMA1
Reaction: CARMA1 bound to PDK1 [plasma membrane] + ATP [cytosol] -> ADP [cytosol] + Activated CARMA1 [plasma membrane]
Catalysed by: Active PKC theta bound to DAG [plasma membrane], protein serine/threonine kinase activity (EC 2.7.11.-)
Where:
  Activated CARMA1 = complex of PDK1:PIP2,PIP3, phospho-CARD11 {O-phospho-L-serine at 559}
Evidence (PubMed): 16356853, 16356855, 17468049
Leads to: step 10

(10) Oligomerization of CARMA1
Reaction: Activated CARMA1 [plasma membrane] + 2 phospho-CARD11 {O-phospho-L-serine at 559} [cytosol] -> CARMA1 trimer [plasma membrane]
Where:
  CARMA1 trimer = complex of PDK1:PIP2,PIP3, 3 phospho-CARD11 {O-phospho-L-serine at 559}
Evidence (PubMed): 15541657
Leads to: step 11

(11) Interaction of Bcl10 to CARMA1
Reaction: CARMA1 trimer [plasma membrane] + BCL10 [cytosol] -> Bcl10 bound to CARMA1 [plasma membrane]
Where:
  Bcl10 bound to CARMA1 = complex of CARMA1 trimer, BCL10
Evidence (PubMed): 15122200, 17468049
Leads to: step 12

(12) Phosphorylation of Bcl10
Reaction: Bcl10 bound to CARMA1 [plasma membrane] + ATP [cytosol] -> ADP [cytosol] + Phosphorylated Bcl10 bound to CARMA1 and RIP2 [plasma membrane]
Catalysed by: RIPK2 [cytosol], protein serine/threonine kinase activity (EC 2.7.11.-)
Where:
  Phosphorylated Bcl10 bound to CARMA1 and RIP2 = complex of CARMA1 trimer, phospho-BCL10
  phospho-BCL10: with phosphorylated residue
Evidence (PubMed): 17468049
Leads to: step 13

(13) Oligomerization of Bcl10
Reaction: 2 phospho-BCL10 [cytosol] + Phosphorylated Bcl10 bound to CARMA1 and RIP2 [plasma membrane] -> Bcl10 trimer bound to CARMA1 trimer [plasma membrane]
Where:
  Bcl10 trimer bound to CARMA1 trimer = complex of CARMA1 trimer, 3 phospho-BCL10
Evidence (PubMed): 15122200
Leads to: step 14

(14) Interaction and oligomerization of MALT1 to Bcl10
Reaction: MALT1 trimer [cytosol] + Bcl10 trimer bound to CARMA1 trimer [plasma membrane] -> MALT1 trimer bound to Bcl10 and CARMA1 trimer [plasma membrane]
Where:
  MALT1 trimer = complex of 3 MALT1
  MALT1 trimer bound to Bcl10 and CARMA1 trimer = complex of MALT1 trimer, Bcl10 trimer bound to CARMA1 trimer
Evidence (PubMed): 15125833
Leads to: step 15

(15) Translocation of TRAF6 to CBM complex
Reaction: 3 TRAF6 [cytosol] + MALT1 trimer bound to Bcl10 and CARMA1 trimer [plasma membrane] -> TRAF6 trimer bound to CBM complex [plasma membrane]
Where:
  TRAF6 trimer bound to CBM complex = complex of 3 TRAF6, MALT1 trimer bound to Bcl10 and CARMA1 trimer
Evidence (PubMed): 15125833
Leads to: step 16

(16) Auto-ubiquitination of TRAF6
Reaction: TRAF6 trimer bound to CBM complex [plasma membrane] + 3 UBE2N:UBE2V1 [cytosol] + 3 K63polyUb [cytosol] -> Ub-TRAF6 trimer bound to CBM complex [plasma membrane] + 3 UBE2N:UBE2V1 [cytosol]
Catalysed by: TRAF6 trimer bound to CBM complex [plasma membrane], ubiquitin-protein transferase activity (active unit: TRAF6) (EC 6.3.2.19)
Where:
  UBE2N:UBE2V1 = complex of UBE2N, UBE2V1
  Ub-TRAF6 trimer bound to CBM complex = complex of MALT1 trimer bound to Bcl10 and CARMA1 trimer, 3 K63polyUb-TRAF6
  K63polyUb-TRAF6: with ubiquitinylated lysine at 124
Evidence (PubMed): 17135271
Leads to: step 17

(17) Activation of TAK1-TAB2 complex
Reaction: Ub-TRAF6 trimer bound to CBM complex [plasma membrane] + TAB2/TAK1 complex [cytosol] + 2 ATP [cytosol] -> 2 ADP [cytosol] + TAK1/TAB2 complex bound to TRAF6/CBM complex [plasma membrane]
Catalysed by: TAB2/TAK1 complex [cytosol], protein serine/threonine kinase activity (active unit: p-MAP3K7) (EC 2.7.11.-)
Where:
  TAB2/TAK1 complex = complex of p-MAP3K7, TAB2
  p-MAP3K7: with phosphorylated residue
  TAK1/TAB2 complex bound to TRAF6/CBM complex = complex of Ub-TRAF6 trimer bound to CBM complex, phosphorylated TAK1 bound to TAB2
  phosphorylated TAK1 bound to TAB2 = complex of p-T184,T187-MAP3K7, TAB2
  p-T184,T187-MAP3K7: with O-phospho-L-threonine at 184, O-phospho-L-threonine at 187
Evidence (PubMed): 17496917, 15125833, 16056267
Leads to: step 18

(18) Activation of IKK complex
Reaction: CHUK:IKBKB:IKBKG + 2 ATP -> 2 ADP + CHUK:p-S177,S181-IKBKB:IKBKG
Compartment: cytosol
Catalysed by: TAK1/TAB2 complex bound to TRAF6/CBM complex [plasma membrane], protein serine/threonine kinase activity (active unit: p-T184,T187-MAP3K7) (EC 2.7.11.-)
Where:
  CHUK:IKBKB:IKBKG = complex of IKBKB, IKBKG, CHUK
  CHUK:p-S177,S181-IKBKB:IKBKG = complex of phospho-IKBKB, IKBKG, CHUK
  phospho-IKBKB: with O-phospho-L-serine at 177, O-phospho-L-serine at 181
Evidence (PubMed): 17047224
Leads to: step 19

(19) Ubiquitination of NEMO by TRAF6
Reaction: UBE2N:UBE2V1 + K63polyUb + CHUK:p-S177,S181-IKBKB:IKBKG -> CHUK:p-S177,S181-IKBKB:pUb-IKBKG + UBE2N:UBE2V1
Compartment: cytosol
Catalysed by: Ub-TRAF6 trimer bound to CBM complex [plasma membrane], ubiquitin-protein transferase activity (active unit: K63polyUb-TRAF6) (EC 6.3.2.19)
Where:
  CHUK:p-S177,S181-IKBKB:pUb-IKBKG = complex of K63polyUb-IKBKG, phospho-IKBKB, CHUK
  K63polyUb-IKBKG: with ubiquitinylated lysine at 321, ubiquitinylated lysine at 325, ubiquitinylated lysine at 326, ubiquitinylated lysine
Evidence (PubMed): 17728323, 17047224, 19136968
Follows, from another pathway: Phosphorylation of IKK-beta by TAK1 (in FCERI mediated NF-kB activation); K63polyUb-p-3T,1S-TAK1 phosphorylates IKK-beta (in CLEC7A (Dectin-1) signaling)
Leads to: step 20

(20) p-S177,S181-IKKB:IKKA:pUb-NEMO phosphorylates IkB-alpha:NF-kB
Reaction: 2 ATP + IkB(alpha):NF-kB complex -> 2 ADP + p-S32,36-IkB-alpha:NF-kB complex
Compartment: cytosol
Catalysed by: CHUK:p-S177,S181-IKBKB:pUb-IKBKG, protein serine/threonine kinase activity (active unit: phospho-IKBKB) (EC 2.7.11.-)
Where:
  IkB(alpha):NF-kB complex = complex of NFKBIA, NFKB1(1-433):RELA
  NFKB1(1-433):RELA = complex of NFKB1(1-433), RELA
  p-S32,36-IkB-alpha:NF-kB complex = complex of NFKB1(1-433):RELA, phospho-NFKBIA {O-phospho-L-serine at 32, O-phospho-L-serine at 36}
Evidence (PubMed): 17363905, 15371334, 8601309, 9252186, 15145317, 10837071
Leads on, in another pathway, to: NF-kB migrates to the nucleus and turns on transcription (in NF-kB is activated and signals survival)

(21) PTEN dephosphorylates PIP3
Reaction: H2O [cytosol] + PIP3 [plasma membrane] -> PIP2 [plasma membrane] + Pi [cytosol]
Catalysed by: PTEN [cytosol], phosphatidylinositol-3,4,5-trisphosphate 3-phosphatase activity (EC 3.1.3.67)
Evidence (PubMed): 9811831, 10555148, 9593664, 8681945, 12808147
Follows, from another pathway: PI3K produces PIP3 and other phosphatidyl inositides (in PI3K/AKT activation); PI3K phosphorylates PIP2 to PIP3 (in PI3K/AKT Signaling); PI(4,5)P2 is phosphorylated to PI(3,4,5)P3 by PIK3C[1] at the plasma membrane (in Synthesis of PIPs at the plasma membrane); PI(3,4)P2 is phosphorylated to PI(3,4,5)P3 by PIP5K1A-C at the plasma membrane (in Synthesis of PIPs at the plasma membrane)
Leads on, in another pathway, to: PI(4,5)P2, PI(3,4)P2 and PI(3,4,5)P3 are dephosphorylated to PI5P, PI3P and PI(3,4)P by INPP5F at the endosome membrane (in Synthesis of PIPs at the early endosome membrane); PI(4,5)P2 is hydrolysed to I(1,4,5)P3 and DAG by cytosolic PLC[2] at the plasma membrane (in Synthesis of IP3 and IP4 in the cytosol); PI(4,5)P2 is hydrolysed to I(1,4,5)P3 and DAG by tethered PLC[1] at the plasma membrane (in Synthesis of IP3 and IP4 in the cytosol); PI(4,5)P2 is dephosphorylated to PI4P by SYNJ/INPP5[1] at the plasma membrane (in Synthesis of PIPs at the plasma membrane); PI(4,5)P2 is phosphorylated to PI(3,4,5)P3 by PIK3C[1] at the plasma membrane (in Synthesis of PIPs at the plasma membrane)

(22) 26S proteasome processes K48PolyUb-K21,22-p-S32,36-IkBA:NF-kB complex to form NF-kB complex
Reaction: K48PolyUb-K21,22-p-S32,36-IkBA:NF-kB complex -> NFKB1(1-433):RELA
Compartment: cytosol
Catalysed by: 26S proteasome, endopeptidase activity
Where:
  K48PolyUb-K21,22-p-S32,36-IkBA:NF-kB complex = complex of NFKB1(1-433):RELA, phospho-NFKBIA {O-phospho-L-serine at 32, O-phospho-L-serine at 36, ubiquitinylated lysine at 21, ubiquitinylated lysine at 22}
  26S proteasome = complex of 20S core particle, 19S regulatory particle
  20S core particle = complex of 2 20S CP inner ring, 2 20S CP outer ring
  20S CP inner ring = complex of PSMB3, PSMB1, PSMB2, Ghost homologue of PSMB4, Ghost homologue of PSMB6, A0A286ZS34, PSMB7
  20S CP outer ring = complex of Ghost homologue of PSMA1, Ghost homologue of PSMA4, PSMA6, PSMA3, PSMA7, Ghost homologue of PSMA2, Ghost homologue of PSMA5
  19S regulatory particle = complex of 19S RP base, 19S RP lid
  19S RP base = complex of ADRM1, PSMC4:PSMC5, PSMD1, PSMC2:PSMC1:PSMD2, PSMC3:PSMC6
  PSMC4:PSMC5 = complex of Ghost homologue of PSMC5, PSMC4
  PSMC2:PSMC1:PSMD2 = complex of PSMD2, PSMC2:PSMC1
  PSMC2:PSMC1 = complex of PSMC2, PSMC1
  PSMC3:PSMC6 = complex of PSMC3, PSMC6
  19S RP lid = complex of PSMD8, 19S RP lid particle 2
  19S RP lid particle 2 = complex of 19S RP lid particle 3, 19S RP Lid Module 1
  19S RP lid particle 3 = complex of PSMD6, PSMD3, Ghost homologue of SEM1
  19S RP Lid Module 1 = complex of PSMD11, PSMD7:PSMD12:PSMD13:PSMD14
  PSMD7:PSMD12:PSMD13:PSMD14 = complex of PSMD12, PSMD7, PSMD14, PSMD13
Evidence (PubMed): 27203180, 9990853, 24854014, 9362451
Leads to: step 23

(23) Released NF-kB complex is transported to the nucleus
Reaction: NFKB1(1-433):RELA [cytosol] -> NFKB1(1-433):RELA [nucleoplasm]
Evidence (PubMed): 17072321

Members (70): A0A286ZKB7, A0A286ZS34, A0A286ZUJ9, A0A286ZYJ0, A0A287AT33, A0A287BQ31, A0A4X1V2B8, A0A5G2QCN4, A0A5G2QZC6, A0A5K1UB41, A0A8W4F9V5, A0A8W4FBN9, A0A8W4FNK4, A0A8W4FP49, A0A8X9AEU9, ADRM1, BCL10, CARD11, CD247, CD3D, CD3E, CD3G, CD4, CHUK, IKBKB, IKBKG, INPP5D, LCK, MALT1, MAP3K7, NFKB1, NFKBIA, P15981, PDPK1, PIK3CB, PIK3R1, PIK3R2, PRKCQ, PSMA3, PSMA6, PSMA7, PSMB1, PSMB2, PSMB3, PSMB7, PSMC1, PSMC2, PSMC3, PSMC4, PSMC6, PSMD1, PSMD11, PSMD12, PSMD13, PSMD14, PSMD2, PSMD3, PSMD6, PSMD7, PSMD8, PTEN, RELA, RIPK2, SLA-DQA, SLA-DRA, SLA-DRB1, TAB2, TRAF6, TRAT1, UBE2V1